External stimuli response > pathogen > defense mechanisms > systemic acquired resistance (SAR) > pipecolic acid metabolism > pipecolate oxidase (SOX)
Petunia axillaris, MapMan bin assignment (PLAZA 5.0)

Identifier: 26.9.3.1.5.4
Parent bin: External stimuli response > pathogen > defense mechanisms > systemic acquired resistance (SAR) > pipecolic acid metabolism

Genes assigned to this bin (1):
- Peaxi162Scf00045g01734
